PpGpp biosynthesis in Mizugakiibacter sediminis

Class: Purine metabolism. Proteins placed by automatic annotation (unreviewed entries).

Sub-pathway: ppGpp from GDP
Step 1 of 1: guanosine-3',5'-bis(diphosphate) 3'-diphosphatase (EC 3.1.7.2). Genes: MBSD_n1423 (A0A0K8QN31)
  guanosine 3',5'-bis(diphosphate) + H2O = GDP + diphosphate + H(+) [RHEA:14253]
